One subsystem of EMBL GEMs Clostridium tepidiprofundi DSM 19306, a genome-scale metabolic model of Clostridium tepidiprofundi DSM 19306: 6 reactions and 7 genes.
The model file names no subsystems; reactions are grouped by the subsystem or pathway that their identifiers have in BiGG, VMH, KEGG or MetaCyc, so a group may be only a fragment of its pathway.

1. Alanine racemase, EC 5.1.1.1
   L-Alanine <-> D-Alanine  (cytosol)
   Genes: WP_066822355.1

2. L-alanine transaminase, EC 2.6.1.2
   2-Oxoglutarate + L-Alanine <-> L-Glutamate + Pyruvate  (cytosol)
   Genes: WP_066821850.1 or WP_066822104.1

3. Aspartate transaminase, EC 2.6.1.1
   2-Oxoglutarate + L-Aspartate <-> L-Glutamate + Oxaloacetate  (cytosol)
   Genes: WP_066821113.1 or WP_066821487.1 or WP_066821850.1

4. Aspartate semialdehyde dehydrogenase  irreversible, EC 1.2.1.11
   4-Phospho-L-aspartate + H+ + Nicotinamide adenine dinucleotide phosphate - reduced -> L-Aspartate 4-semialdehyde + Nicotinamide adenine dinucleotide phosphate + Phosphate  (cytosol)

5. L-asparaginase, EC 3.5.1.38
   L-Asparagine + H2O -> L-Aspartate + Ammonium  (cytosol)
   Genes: WP_066821501.1

6. Asparagine synthetase, EC 6.3.1.1
   L-Aspartate + ATP + Ammonium -> AMP + L-Asparagine + H+ + Diphosphate  (cytosol)
   Genes: WP_066824422.1

Genes: WP_066822355.1, WP_066821850.1, WP_066822104.1, WP_066821501.1, WP_066824422.1, WP_066821113.1, WP_066821487.1

Subsystem: Alanine and Aspartate Metabolism